Organism: Magnetospira QH-2, genome GCF_000968135.1 (Alphaproteobacteria); 2 of 17 orthologous groups of one pathway present.

- Ycf3, Photosystem I assembly protein Ycf3, contains TPR repeats (COG5713): MGMAQ_RS02930 (WP_052716074.1, 996 aa), MGMAQ_RS16605 (WP_046022429.1, 592 aa)
- Ycf37, Photosystem I assembly protein Ycf37, contains TPR repeats (COG5714): MGMAQ_RS05045 (WP_052716139.1, 213 aa)
Not found in this genome: PsaA (COG5701), PsaB (COG5702), PsaC (COG5703), PsaD (COG5704), PsaE (COG5705), PsaF (COG5706), PsaI (COG5707), PsaJ (COG5708), PsaK (COG5709), PsaL (COG5710), PsaM (COG5711), Ycf4 (COG5712), Ycf33 (COG5715), LHCA5 (COG5743), PsaX (COG5745)

Pathway or system: Photosystem I.
